# Protein modification > phosphorylation > TKL protein kinase superfamily > RLCK-IX receptor-like protein kinase families > receptor-like protein kinase (RLCK-IXa)

Organism: Acer truncatum
Source: MapMan bin assignment (PLAZA 5.0)

Genes assigned to this bin (1):
- Atru.chr6.2710

Identifier: 18.4.1.39.1
Parent bin: Protein modification > phosphorylation > TKL protein kinase superfamily > RLCK-IX receptor-like protein kinase families
